Organism: Pseudoxanthomonas composti. Proteins placed by automatic annotation (unreviewed entries).

Member: thymidylate synthase (EC 2.1.1.45). Genes: thyA (EPA99_12860, A0A4Q1JTN6)
  dUMP + (6R)-5,10-methylene-5,6,7,8-tetrahydrofolate = 7,8-dihydrofolate + dTMP [RHEA:12104]

Pathway: dTTP biosynthesis (pyrimidine metabolism) in Pseudoxanthomonas composti.
